A KEGG organism pathway
Organism: Francisella sp. MA067296 (Prokaryotes > Bacteria > other Gammaproteobacteria > Francisella)
Derived from the reference map by orthology, which does not show that the pathway is active here.

## Genes
  BBG19_1227: Single-stranded-DNA-specific exonuclease RecJ [K07462; EC 3.1.-.-]
  BBG19_0092: Single-stranded DNA-binding protein [K03111]
  BBG19_0976: DNA recombination and repair protein RecF [K03629]
  BBG19_0572: DNA recombination and repair protein RecO [K03584]
  BBG19_0626: Recombination protein RecR [K06187]
  BBG19_0090: RecA protein [K03553]
  BBG19_1569: DNA polymerase I [K02335; EC 2.7.7.7]
  BBG19_1040: Holliday junction DNA helicase RuvA [K03550]
  BBG19_0800: Holliday junction DNA helicase RuvB [K03551; EC 5.6.2.4]
  BBG19_1042: Crossover junction endodeoxyribonuclease RuvC [K01159; EC 3.1.21.10]
  BBG19_1443: ATP-dependent DNA helicase RecG [K03655; EC 5.6.2.4]
  BBG19_0435: Exodeoxyribonuclease V beta chain [K03582; EC 3.1.11.5]
  BBG19_0433: Exodeoxyribonuclease V gamma chain [K03583; EC 3.1.11.5]
  BBG19_0436: Exodeoxyribonuclease V alpha chain [K03581; EC 3.1.11.5]
  BBG19_1297: DNA polymerase III alpha subunit [K02337; EC 2.7.7.7]
  BBG19_0002: DNA polymerase III beta subunit [K02338; EC 2.7.7.7]
  BBG19_0131: DNA polymerase III subunits gamma and tau [K02343; EC 2.7.7.7]
  BBG19_0149: DNA polymerase III delta subunit [K02340; EC 2.7.7.7]
  BBG19_1244: DNA polymerase III delta prime subunit [K02341; EC 2.7.7.7]
  BBG19_0743: DNA polymerase III epsilon subunit [K02342; EC 2.7.7.7]
  BBG19_0196: DNA polymerase III (CHI subunit) protein [K02339; EC 2.7.7.7]
  BBG19_0164: Helicase PriA essential for oriC/DnaA-independent DNA replication [K04066; EC 5.6.2.4]

The pathway described above: Homologous recombination - Francisella sp. MA067296
KEGG pathway frm03440
Class: Genetic Information Processing > Replication and repair

Homologous recombination (HR) is essential for the accurate repair of DNA double-strand breaks (DSBs), potentially lethal lesions. HR takes place in the late S-G2 phase of the cell cycle and involves the generation of a single-stranded region of DNA, followed by strand invasion, formation of a Holliday junction, DNA synthesis using the intact strand as a template, branch migration and resolution. It is investigated that RecA/Rad51 family proteins play a central role. The breast cancer susceptibility protein Brca2 and the RecQ helicase BLM (Bloom syndrome mutated) are tumor suppressors that maintain genome integrity, at least in part, through HR.
